Pyruvate fermentation in Staphylococcus simiae CCM 7213 = CCUG 51256

Class: Fermentation. Proteins placed by automatic annotation (unreviewed entries).

Sub-pathway: formate from pyruvate
Step 1 of 1: formate C-acetyltransferase (EC 2.3.1.54). Genes: SS7213T_06216 (G5JIF7)
  formate + acetyl-CoA = pyruvate + CoA [RHEA:11844]
